Lipoprotein biosynthesis (signal peptide cleavage) in Cyclobacterium lianum

Class: Protein modification. Proteins placed by automatic annotation (unreviewed entries).

Other members. Genes: lspA (SAMN04488057_10149, A0A1M7HT05)
